Organism: Lonicera japonica
Source: MapMan bin assignment (PLAZA 5.0)

Genes assigned to this bin (1):
- Lj2A1009G37

MapMan bin: DNA damage response > base excision repair (BER) > DNA ligase (LIG1)
Identifier: 14.5.5
Parent bin: DNA damage response > base excision repair (BER)
